A KEGG organism pathway
Organism: Janibacter cremeus (Prokaryotes > Bacteria > Actinomycetota > Janibacter)
Genes are placed on KEGG's reference pathway by orthology. The organism may not use every step.
Only part of this genome's gene assignments is listed here.

Reactions
- OPC8-CoA => trans-2-Enoyl-OPC8-CoA. OPC8-CoA + FAD <=> trans-2-Enoyl-OPC8-CoA + FADH2 (R07888, EC 1.3.3.6). Catalysed by acyl-CoA oxidase: O9K63_04235.
- 3-Oxo-OPC8-CoA => OPC6-CoA. OPC6-CoA + Acetyl-CoA <=> CoA + 3-Oxo-OPC8-CoA (R07891, EC 2.3.1.16). Catalysed by acetyl-CoA acyltransferase: O9K63_15285.
- OPC6-CoA => trans-2-Enoyl-OPC6-CoA. OPC6-CoA + FAD <=> trans-2-Enoyl-OPC6-CoA + FADH2 (R07892, EC 1.3.3.6). Catalysed by acyl-CoA oxidase: O9K63_04235.
- 3-Oxo-OPC6-CoA => OPC4-CoA. OPC4-CoA + Acetyl-CoA <=> CoA + 3-Oxo-OPC6-CoA (R07895, EC 2.3.1.16). Catalysed by acetyl-CoA acyltransferase: O9K63_15285.
- OPC4-CoA => trans-2-Enoyl-OPC4-CoA. OPC4-CoA + FAD <=> trans-2-Enoyl-OPC4-CoA + FADH2 (R07896, EC 1.3.3.6). Catalysed by acyl-CoA oxidase: O9K63_04235.
- 3-Oxo-OPC4-CoA => (+)-7-Isojasmonic acid CoA. (+)-7-Isojasmonic acid CoA + Acetyl-CoA <=> CoA + 3-Oxo-OPC4-CoA (R07899, EC 2.3.1.16). Catalysed by acetyl-CoA acyltransferase: O9K63_15285.

The pathway described above: alpha-Linolenic acid metabolism - Janibacter cremeus
KEGG pathway jcr00592
Class: Metabolism > Lipid metabolism
